Organism: Vescimonas fastidiosa. Proteins placed by automatic annotation (unreviewed entries).

Other members. Genes: lspA (MM35RIKEN_16090, A0A810PZ86)

Pathway: lipoprotein biosynthesis (signal peptide cleavage) (protein modification) in Vescimonas fastidiosa.
